Clusters of the STRING functional association network
Organism: Mediterraneibacter gnavus
Each line gives the genes, then the name.

GCA_900067245_00618, GCA_900067245_00619, CDL27_10620, CDL27_02705, GCA_900067245_00638, GCA_900067245_00639, GCA_900067245_00640, CDL25_09160, GCA_900067245_00642, GCA_900067245_00923, GCA_900067245_01390, GCA_900067245_01412, GCA_900067245_01427, GCA_900067245_01522, GCA_900067245_01523, GCA_900067245_01524, GCA_900067245_01525, GCA_900067245_01526, GCA_900067245_01527, GCA_900067245_01528, GCA_900067245_01529, GCA_900067245_01531, GCA_900067245_01535, GCA_900067245_01544, GCA_900067245_01545, GCA_900067245_01555, GCA_900067245_01556, GCA_900067245_01743, GCA_900067245_01744, GCA_900067245_01959, GCA_900067245_01960, GCA_900067245_01961, CDL25_10845, GCA_900067245_01963, GCA_900067245_01964, GCA_900067245_01965, GCA_900067245_01966, CDL20_09420, CDL27_14640, CDL25_14520, CDL27_14630, GCA_900067245_02431, CDL27_14625, GCA_900067245_02719 -> Mixed, incl. DNA integration, and DNA replication initiation
GCA_900067245_00618, GCA_900067245_00619, CDL27_10620, CDL27_02705, GCA_900067245_00638, GCA_900067245_00639, GCA_900067245_00640, CDL25_09160, GCA_900067245_00642, GCA_900067245_00923, GCA_900067245_01390, GCA_900067245_01427, GCA_900067245_01522, GCA_900067245_01523, GCA_900067245_01524, GCA_900067245_01525, GCA_900067245_01526, GCA_900067245_01527, GCA_900067245_01528, GCA_900067245_01529, GCA_900067245_01531, GCA_900067245_01535, GCA_900067245_01544, GCA_900067245_01545, GCA_900067245_01555, GCA_900067245_01556, GCA_900067245_01743, GCA_900067245_01744, GCA_900067245_01959, GCA_900067245_01960, GCA_900067245_01961, CDL25_10845, GCA_900067245_01963, GCA_900067245_01964, GCA_900067245_01965, GCA_900067245_01966, GCA_900067245_02719 -> Mixed, incl. DNA replication initiation, and Chromosome segregation
GCA_900067245_00618, CDL27_02705, GCA_900067245_00638, GCA_900067245_00639, GCA_900067245_00640, CDL25_09160, GCA_900067245_00642, GCA_900067245_00923, GCA_900067245_01390, GCA_900067245_01427, GCA_900067245_01544, GCA_900067245_01545, GCA_900067245_01555, GCA_900067245_01556, GCA_900067245_01743, GCA_900067245_01744, GCA_900067245_01959, GCA_900067245_01960, GCA_900067245_01961, CDL25_10845, GCA_900067245_01963, GCA_900067245_01964, GCA_900067245_01965, GCA_900067245_01966, GCA_900067245_02719 -> Mixed, incl. DNA replication initiation, and Lysozyme activity
GCA_900067245_00618, CDL27_02705, GCA_900067245_00923, GCA_900067245_01390, GCA_900067245_01427, GCA_900067245_01544, GCA_900067245_01545, GCA_900067245_01555, GCA_900067245_01556, GCA_900067245_01743, GCA_900067245_01744, GCA_900067245_01959, GCA_900067245_01960, GCA_900067245_01961, CDL25_10845, GCA_900067245_01963, GCA_900067245_01964, GCA_900067245_01965, GCA_900067245_01966, GCA_900067245_02719 -> Mixed, incl. DNA replication initiation, and Chromosome segregation
GCA_900067245_00618, CDL27_02705, GCA_900067245_00923, GCA_900067245_01390, GCA_900067245_01427, GCA_900067245_01555, GCA_900067245_01556, GCA_900067245_01743, GCA_900067245_01744, GCA_900067245_02719 -> Mixed, incl. DNA replication initiation, and Sigma-70, region 4
GCA_900067245_01555, GCA_900067245_01556, GCA_900067245_01743, GCA_900067245_01744, GCA_900067245_02719 -> Mixed, incl. Sigma-70, region 4, and Helix-turn-helix domain
GCA_900067245_00618, CDL27_02705, GCA_900067245_00923, GCA_900067245_01390, GCA_900067245_01427 -> DNA replication initiation, and Sigma-70, region 4
GCA_900067245_01959, GCA_900067245_01960, GCA_900067245_01961, CDL25_10845, GCA_900067245_01966 -> Chromosome segregation, and DDE transposase sub-family
GCA_900067245_00638, GCA_900067245_00639, GCA_900067245_00640, CDL25_09160, GCA_900067245_00642 -> Mixed, incl. YjbR, and CHAP domain
GCA_900067245_01522, GCA_900067245_01523, GCA_900067245_01524, GCA_900067245_01525, GCA_900067245_01526, GCA_900067245_01527 -> Mixed, incl. Helix-turn-helix domain, and Excisionase from transposon Tn916
CDL20_09420, CDL27_14640, CDL25_14520, CDL27_14630, GCA_900067245_02431, CDL27_14625 -> Mixed, incl. Phage integrase family, and Core-binding (CB) domain
GCA_900067245_01546, GCA_900067245_01547, GCA_900067245_01548, GCA_900067245_01549, GCA_900067245_01550, GCA_900067245_01551, GCA_900067245_01552 -> Mixed, incl. Putative tRNA binding domain, and Helix_turn_helix, mercury resistance
lepB, lepB-2, CDL18_12160, pgeF, CDL25_05760 -> Peptidase S26, and Regulation of response to stress
GCA_900067245_00081, GCA_900067245_00082, GCA_900067245_00083, GCA_900067245_00084, GCA_900067245_00085, GCA_900067245_00086, GCA_900067245_00087, GCA_900067245_00088, GCA_900067245_00089, GCA_900067245_00090, GCA_900067245_00091 -> Mostly uncharacterized, incl. Von Willebrand factor (vWF) type A domain, and Helix-turn-helix domain
GCA_900067245_00086, GCA_900067245_00087, GCA_900067245_00088, GCA_900067245_00089, GCA_900067245_00090, GCA_900067245_00091 -> Mixed, incl. Helix-turn-helix domain, and Pfam phage integrase family
GCA_900067245_00081, GCA_900067245_00082, GCA_900067245_00083, GCA_900067245_00084, GCA_900067245_00085 -> Mixed, incl. Von Willebrand factor (vWF) type A domain, and ATP hydrolysis activity
GCA_900067245_00939, GCA_900067245_01354, GCA_900067245_01355, GCA_900067245_01356, GCA_900067245_01357, GCA_900067245_01358, GCA_900067245_01359, GCA_900067245_01413, GCA_900067245_02384, GCA_900067245_02385, GCA_900067245_02386, GCA_900067245_02387, GCA_900067245_02388, GCA_900067245_02389, GCA_900067245_02390, GCA_900067245_02391, GCA_900067245_02392, GCA_900067245_02393, GCA_900067245_02709 -> Mixed, incl. Transposase domain (DUF772), and DNA replication, synthesis of RNA primer
GCA_900067245_02384, GCA_900067245_02385, GCA_900067245_02386, GCA_900067245_02387, GCA_900067245_02388, GCA_900067245_02389, GCA_900067245_02390, GCA_900067245_02391, GCA_900067245_02392, GCA_900067245_02393 -> Mixed, incl. Identical protein binding, and Signal peptide processing
GCA_900067245_02385, GCA_900067245_02386, GCA_900067245_02387, GCA_900067245_02388, GCA_900067245_02389 -> Von Willebrand factor (vWF) type A domain, and Identical protein binding
GCA_900067245_01354, GCA_900067245_01355, GCA_900067245_01356, GCA_900067245_01357, GCA_900067245_01358, GCA_900067245_01359 -> DNA replication, synthesis of RNA primer, and Helix-turn-helix XRE-family like proteins
GCA_900067245_03140, GCA_900067245_03141, GCA_900067245_03142, GCA_900067245_03143, GCA_900067245_03144, GCA_900067245_03145, GCA_900067245_03146, GCA_900067245_03147, GCA_900067245_03148, GCA_900067245_03149, GCA_900067245_03150, GCA_900067245_03151, GCA_900067245_03364, GCA_900067245_03365, GCA_900067245_03366, GCA_900067245_03367, GCA_900067245_03368, GCA_900067245_03369, GCA_900067245_03787, GCA_900067245_03788, GCA_900067245_03789, GCA_900067245_03790, GCA_900067245_03791, GCA_900067245_03792, GCA_900067245_03793, GCA_900067245_03794, GCA_900067245_03795, GCA_900067245_03796, GCA_900067245_03797, GCA_900067245_03798, GCA_900067245_03799, GCA_900067245_03800, GCA_900067245_03801, GCA_900067245_03802, GCA_900067245_03803, GCA_900067245_03804, GCA_900067245_03805, GCA_900067245_03806, GCA_900067245_03807, GCA_900067245_03808, GCA_900067245_03809, GCA_900067245_03810, CDL27_03210, CDL27_01735, CDL27_01740 -> Mostly uncharacterized, incl. AntA/AntB antirepressor, and Host cell surface-exposed lipoprotein
GCA_900067245_03148, GCA_900067245_03149, GCA_900067245_03150, GCA_900067245_03151, GCA_900067245_03364, GCA_900067245_03365, GCA_900067245_03366, GCA_900067245_03367, GCA_900067245_03368, GCA_900067245_03369, GCA_900067245_03787, GCA_900067245_03788, GCA_900067245_03789, GCA_900067245_03790, GCA_900067245_03791, GCA_900067245_03792, GCA_900067245_03793, GCA_900067245_03794, GCA_900067245_03795, GCA_900067245_03796, GCA_900067245_03797, GCA_900067245_03798, GCA_900067245_03799, GCA_900067245_03800, GCA_900067245_03801, GCA_900067245_03802, GCA_900067245_03803, GCA_900067245_03804, GCA_900067245_03805, GCA_900067245_03806, GCA_900067245_03807, GCA_900067245_03808, GCA_900067245_03809, GCA_900067245_03810, CDL27_03210, CDL27_01735, CDL27_01740 -> Mostly uncharacterized, incl. AntA/AntB antirepressor, and RecT family
GCA_900067245_03787, GCA_900067245_03788, GCA_900067245_03789, GCA_900067245_03791, GCA_900067245_03792, GCA_900067245_03793, GCA_900067245_03794, GCA_900067245_03795, GCA_900067245_03796, GCA_900067245_03797, GCA_900067245_03798, GCA_900067245_03799, GCA_900067245_03800, GCA_900067245_03801, GCA_900067245_03802, GCA_900067245_03803, GCA_900067245_03804, GCA_900067245_03805, GCA_900067245_03806, GCA_900067245_03807, GCA_900067245_03808, GCA_900067245_03809, GCA_900067245_03810, CDL27_03210, CDL27_01735, CDL27_01740 -> Mostly uncharacterized, incl. RecT family, and Protein of unknown function (DUF551)
GCA_900067245_03787, GCA_900067245_03788, GCA_900067245_03789, GCA_900067245_03791, GCA_900067245_03792, GCA_900067245_03793, GCA_900067245_03794, GCA_900067245_03795, GCA_900067245_03796, GCA_900067245_03797, GCA_900067245_03798, GCA_900067245_03799, GCA_900067245_03800, GCA_900067245_03801, GCA_900067245_03802, GCA_900067245_03803, GCA_900067245_03804 -> Mostly uncharacterized, incl. RecT family, and N-terminal phage replisome organiser (Phage_rep_org_N)
GCA_900067245_03791, GCA_900067245_03792, GCA_900067245_03793, GCA_900067245_03794, GCA_900067245_03795, GCA_900067245_03796 -> Uncharacterized
GCA_900067245_03797, GCA_900067245_03798, GCA_900067245_03799, GCA_900067245_03800, GCA_900067245_03801, GCA_900067245_03802, GCA_900067245_03803 -> Mixed, incl. RecT family, and N-terminal phage replisome organiser (Phage_rep_org_N)
GCA_900067245_03809, GCA_900067245_03810, CDL27_03210, CDL27_01735, CDL27_01740 -> Mixed, incl. Protein of unknown function (DUF551)
GCA_900067245_03148, GCA_900067245_03149, GCA_900067245_03150, GCA_900067245_03151, GCA_900067245_03364, GCA_900067245_03365, GCA_900067245_03366, GCA_900067245_03367, GCA_900067245_03368, GCA_900067245_03369, GCA_900067245_03790 -> Mixed, incl. AntA/AntB antirepressor, and Host cell surface-exposed lipoprotein
GCA_900067245_03148, GCA_900067245_03149, GCA_900067245_03150, GCA_900067245_03151, GCA_900067245_03368, GCA_900067245_03790 -> Mixed, incl. AntA/AntB antirepressor, and Phage regulatory protein Rha (Phage_pRha)
GCA_900067245_03364, GCA_900067245_03365, GCA_900067245_03366, GCA_900067245_03367, GCA_900067245_03369 -> Mixed, incl. Host cell surface-exposed lipoprotein, and Helix-turn-helix
GCA_900067245_03140, GCA_900067245_03141, GCA_900067245_03142, GCA_900067245_03143, GCA_900067245_03144 -> Mixed, incl. Host cell surface-exposed lipoprotein, and IrrE N-terminal-like domain
GCA_900067245_03152, GCA_900067245_03153, GCA_900067245_03154, CDL27_01645, GCA_900067245_03156, GCA_900067245_03157, GCA_900067245_03158, GCA_900067245_03159, GCA_900067245_03160, GCA_900067245_03161, CDL27_01685, GCA_900067245_03163, GCA_900067245_03164, GCA_900067245_03165, GCA_900067245_03166, GCA_900067245_03167, GCA_900067245_03168, GCA_900067245_03169, CDL27_01725, GCA_900067245_03171 -> Mostly uncharacterized, incl. BRO family, N-terminal domain, and Protein of unknown function (DUF551)
GCA_900067245_03160, GCA_900067245_03161, CDL27_01685, GCA_900067245_03163, GCA_900067245_03164, GCA_900067245_03165, GCA_900067245_03166, GCA_900067245_03167, GCA_900067245_03168, GCA_900067245_03169, CDL27_01725, GCA_900067245_03171 -> Mostly uncharacterized, incl. Protein of unknown function (DUF551)   , and N-terminal phage replisome organiser (Phage_rep_org_N)
GCA_900067245_03163, GCA_900067245_03164, GCA_900067245_03165, GCA_900067245_03166, GCA_900067245_03167 -> Mixed, incl. DNA methylation on cytosine
CDL27_00370, CDL20_00665, CDL27_12990, hslO, CDL27_12740, mgtE-2, CDL18_04585, CDL18_04590, yabP, CDL23_01875, tilS, hpt, ftsH, CDL27_10915, pth, mfd, GCA_900067245_03223 -> Mixed, incl. PP-loop family, and Endospore-forming forespore
CDL27_12990, hslO, CDL27_12740, mgtE-2, CDL18_04585, CDL18_04590, yabP, CDL23_01875, tilS, hpt, ftsH, CDL27_10915 -> Mixed, incl. Endospore-forming forespore, and Purine salvage
GCA_900067245_03153, GCA_900067245_03154, CDL27_01645, GCA_900067245_03156, GCA_900067245_03157, GCA_900067245_03158, GCA_900067245_03159 -> Mixed, incl. BRO family, N-terminal domain, and Single-strand binding protein family
CDL18_04585, yabP, CDL23_01875, tilS, hpt, ftsH, CDL27_10915 -> Mixed, incl. Endospore-forming forespore, and Purine salvage
GCA_900067245_03370, GCA_900067245_03371, GCA_900067245_03372, GCA_900067245_03373, GCA_900067245_03374, GCA_900067245_03375, GCA_900067245_03376, GCA_900067245_03377, GCA_900067245_03378, GCA_900067245_03379, GCA_900067245_03380, GCA_900067245_03381, GCA_900067245_03382, GCA_900067245_03383, GCA_900067245_03384, CDL27_01675, CDL27_01680, CDL27_01690, CDL27_01695, GCA_900067245_03389, GCA_900067245_03390, GCA_900067245_03391, CDL27_03205, GCA_900067245_03393, GCA_900067245_03394, GCA_900067245_03395 -> Mostly uncharacterized, incl. RecT family, and PDDEXK-like domain of unknown function (DUF3799)
GCA_900067245_03370, GCA_900067245_03371, GCA_900067245_03372, GCA_900067245_03373, GCA_900067245_03374, GCA_900067245_03375, GCA_900067245_03376, GCA_900067245_03377, GCA_900067245_03378, GCA_900067245_03379, GCA_900067245_03380, GCA_900067245_03381, GCA_900067245_03382, GCA_900067245_03383, GCA_900067245_03384, CDL27_01675, CDL27_01680, CDL27_01690 -> Mostly uncharacterized, incl. RecT family, and PDDEXK-like domain of unknown function (DUF3799)
